Organism: Solanum tuberosum
Source: PlantRegMap
Method: promoter motif matches that lie in conserved elements or pass the FunTFBS conservation filter

Targets with a functional binding site (FunTFBS) (341):
PGSC0003DMG400009881, PGSC0003DMG400019609, PGSC0003DMG400036902, PGSC0003DMG402025869, PGSC0003DMG400034957, PGSC0003DMG400015017, PGSC0003DMG400016047, PGSC0003DMG400030949, PGSC0003DMG401022600, PGSC0003DMG400021378, PGSC0003DMG400004285, PGSC0003DMG400011248, PGSC0003DMG400041407, PGSC0003DMG400003248, PGSC0003DMG400040783, PGSC0003DMG400005091, PGSC0003DMG400009002, PGSC0003DMG400037554, PGSC0003DMG400025040, PGSC0003DMG400027317, PGSC0003DMG400029939, PGSC0003DMG400024032, PGSC0003DMG400004722, PGSC0003DMG400024822, PGSC0003DMG400044850,
PGSC0003DMG400003874, PGSC0003DMG400021602, PGSC0003DMG400038752, PGSC0003DMG400036402, PGSC0003DMG400045828, PGSC0003DMG400019287, PGSC0003DMG400021589, PGSC0003DMG400004416, PGSC0003DMG400018088, PGSC0003DMG400000133, PGSC0003DMG400017295, PGSC0003DMG400010911, PGSC0003DMG400031789, PGSC0003DMG400040010, PGSC0003DMG400033126, PGSC0003DMG401012772, PGSC0003DMG400008589, PGSC0003DMG400037251, PGSC0003DMG400017784, PGSC0003DMG402030866, PGSC0003DMG400037011, PGSC0003DMG401017464, PGSC0003DMG400003001, PGSC0003DMG400038085, PGSC0003DMG400027385,
PGSC0003DMG400000702, PGSC0003DMG400016205, PGSC0003DMG401002551, PGSC0003DMG400045286, PGSC0003DMG400012341, PGSC0003DMG400011347, PGSC0003DMG400040532, PGSC0003DMG400035415, PGSC0003DMG400031373, PGSC0003DMG401020301, PGSC0003DMG400003733, PGSC0003DMG401006284, F3'5'H, PGSC0003DMG400003129, PGSC0003DMG400006083, PGSC0003DMG400031040, PGSC0003DMG400003318, PGSC0003DMG400010000, PGSC0003DMG400000818, PGSC0003DMG401031204, PGSC0003DMG400009350, PGSC0003DMG400035592, PGSC0003DMG401011138, PGSC0003DMG402004019, PGSC0003DMG400001128,
PGSC0003DMG400041435, PGSC0003DMG400023442, PGSC0003DMG400027635, PGSC0003DMG401010673, PGSC0003DMG400010426, PGSC0003DMG400025076, PGSC0003DMG400024630, PGSC0003DMG400014198, PGSC0003DMG400017233, PGSC0003DMG400009158, PGSC0003DMG400005915, PGSC0003DMG400009108, PGSC0003DMG400019832, PGSC0003DMG400011328, PGSC0003DMG400018943, PGSC0003DMG400024575, PGSC0003DMG400031074, PGSC0003DMG400015328, PGSC0003DMG400031376, PGSC0003DMG401017733, PGSC0003DMG400028608, PGSC0003DMG400021003, PGSC0003DMG400020201, PGSC0003DMG400002928, PGSC0003DMG401002540,
PGSC0003DMG400044803, PGSC0003DMG401001381, PGSC0003DMG400010573, PGSC0003DMG400045576, PGSC0003DMG400037478, PGSC0003DMG400016144, PGSC0003DMG401019151, PGSC0003DMG400010661, PGSC0003DMG400025820, PGSC0003DMG400002777, PGSC0003DMG402028714, PGSC0003DMG400018280, PGSC0003DMG400028288, PGSC0003DMG400003626, PGSC0003DMG400021217, PGSC0003DMG400018560, PGSC0003DMG400008145, PGSC0003DMG401022694, PGSC0003DMG400025146, PGSC0003DMG400015200, PGSC0003DMG400030506, PGSC0003DMG400003070, PGSC0003DMG400029301, PGSC0003DMG400012785, PGSC0003DMG400001456,
PGSC0003DMG400019408, PGSC0003DMG400007334, PGSC0003DMG400035743, PGSC0003DMG400036674, PGSC0003DMG400021777, PGSC0003DMG400010996, PGSC0003DMG400022097, PGSC0003DMG400009163, PGSC0003DMG400020249, PGSC0003DMG400016880, PGSC0003DMG400006133, PGSC0003DMG400000015, PGSC0003DMG400001756, PGSC0003DMG400004746, PGSC0003DMG400029793, PGSC0003DMG400021363, PGSC0003DMG400017823, PGSC0003DMG400008124, PGSC0003DMG400017592, PGSC0003DMG400018428, PGSC0003DMG400000016, PGSC0003DMG400001315, rps19, PGSC0003DMG400024604, PGSC0003DMG400011234,
PGSC0003DMG400004041, PGSC0003DMG400044830, PGSC0003DMG400024271, PGSC0003DMG400002035, PGSC0003DMG400044198, PGSC0003DMG400014966, PGSC0003DMG400043440, PGSC0003DMG400042837, PGSC0003DMG400014559, PGSC0003DMG400026284, PGSC0003DMG400001501, PGSC0003DMG400029899, PGSC0003DMG401025318, PGSC0003DMG400025502, PGSC0003DMG400000566, PGSC0003DMG400046925, PGSC0003DMG400020103, PGSC0003DMG400026963, PGSC0003DMG400018133, PGSC0003DMG400045005, PGSC0003DMG400018066, PGSC0003DMG400005351, PGSC0003DMG400013300, STCESA3, PGSC0003DMG400011847,
PGSC0003DMG400000440, PGSC0003DMG400016394, PGSC0003DMG400016859, PGSC0003DMG400019018, PGSC0003DMG400006329, PGSC0003DMG400028896, PGSC0003DMG400030318, PGSC0003DMG400001614, PGSC0003DMG400016305, PGSC0003DMG400017344, PGSC0003DMG400024906, PGSC0003DMG400006741, PGSC0003DMG400014598, PGSC0003DMG400007557, PGSC0003DMG400024574, PGSC0003DMG400000794, PGSC0003DMG400018569, PGSC0003DMG400004510, PGSC0003DMG401028646, PGSC0003DMG400042869, PGSC0003DMG400027876, PGSC0003DMG400000457, TCTP, PGSC0003DMG400029644, PGSC0003DMG400027190,
PGSC0003DMG400018196, PGSC0003DMG400034397, PGSC0003DMG400022634, PGSC0003DMG400022834, PGSC0003DMG400032793, PGSC0003DMG400010363, PGSC0003DMG400017691, PGSC0003DMG400001363, PGSC0003DMG400020821, PGSC0003DMG400015542, PGSC0003DMG400045063, PGSC0003DMG400009208, PGSC0003DMG400027887, PGSC0003DMG400014730, PGSC0003DMG400025296, PGSC0003DMG400013237, PGSC0003DMG400019582, PGSC0003DMG400039657, PGSC0003DMG400046993, PGSC0003DMG400004966, PGSC0003DMG400011332, PGSC0003DMG402006826, PGSC0003DMG400001687, PGSC0003DMG400005795, PGSC0003DMG400005798,
PGSC0003DMG400029845, PGSC0003DMG400001497, PGSC0003DMG400005489, PGSC0003DMG402000585, PGSC0003DMG400043095, PGSC0003DMG400014276, PGSC0003DMG400004371, PGSC0003DMG400001977, PGSC0003DMG400042801, PGSC0003DMG400035366, PGSC0003DMG400003264, PGSC0003DMG400016242, PGSC0003DMG400025821, PGSC0003DMG401027166, PGSC0003DMG402000722, PGSC0003DMG400004209, PGSC0003DMG400030520, PGSC0003DMG400024501, PGSC0003DMG400013746, PGSC0003DMG400034490, PGSC0003DMG400042597, PGSC0003DMG400037060, PGSC0003DMG400017693, PGSC0003DMG400028380, PGSC0003DMG402021239,
PGSC0003DMG400015772, PGSC0003DMG403027860, PGSC0003DMG400012273, PGSC0003DMG400007890, PGSC0003DMG400036091, PGSC0003DMG400031371, PGSC0003DMG400023704, PGSC0003DMG400014423, PGSC0003DMG400015673, PGSC0003DMG400003731, PGSC0003DMG400020817, PGSC0003DMG400002741, PGSC0003DMG400029571, PGSC0003DMG400016306, PGSC0003DMG400003568, PGSC0003DMG400031748, PGSC0003DMG400008254, PGSC0003DMG400010077, PGSC0003DMG400024943, PGSC0003DMG400002107, PGSC0003DMG400013659, PGSC0003DMG400000820, PGSC0003DMG400021189, PGSC0003DMG400026183, PGSC0003DMG400015543,
PGSC0003DMG400011058, PGSC0003DMG400043233, PGSC0003DMG400013441, PGSC0003DMG400028471, PGSC0003DMG400019272, PGSC0003DMG400017420, PGSC0003DMG400043645, PGSC0003DMG402017980, PGSC0003DMG400009386, PGSC0003DMG400014507, PGSC0003DMG400035581, PGSC0003DMG402025754, PGSC0003DMG400013439, PGSC0003DMG402018219, PGSC0003DMG400043193, PGSC0003DMG400040262, PGSC0003DMG401012957, PGSC0003DMG400000138, PGSC0003DMG402016449, PGSC0003DMG400027849, PGSC0003DMG400030721, PGSC0003DMG400022219, PGSC0003DMG400013033, PGSC0003DMG403004568, PGSC0003DMG400011154,
PGSC0003DMG400019596, PGSC0003DMG400006782, PGSC0003DMG400002144, PGSC0003DMG400038556, PGSC0003DMG400027574, PGSC0003DMG400015273, PGSC0003DMG402012957, PGSC0003DMG400006103, PGSC0003DMG400013633, PGSC0003DMG400028024, PGSC0003DMG400016239, PGSC0003DMG400036542, PGSC0003DMG400003724, PGSC0003DMG400012564, PGSC0003DMG400007731, PGSC0003DMG402025807, PGSC0003DMG400018665, PGSC0003DMG401016399, PGSC0003DMG400030407, PGSC0003DMG400011089, PGSC0003DMG400001213, PGSC0003DMG400023374, PGSC0003DMG400028594, PGSC0003DMG400026252, PGSC0003DMG400019162,
PGSC0003DMG400026630, PGSC0003DMG400003094, PGSC0003DMG400030914, PGSC0003DMG400044503, PGSC0003DMG400016196, PGSC0003DMG400020475, PGSC0003DMG400034688, PGSC0003DMG400022695, PGSC0003DMG400007089, PGSC0003DMG400043295, PGSC0003DMG400024554, PGSC0003DMG401015202, PGSC0003DMG400015220, PGSC0003DMG400009887, PGSC0003DMG400030624, PGSC0003DMG401026419

Targets with a motif in a conserved element (390):
PGSC0003DMG403005669, PGSC0003DMG402026733, PGSC0003DMG401024096, PGSC0003DMG400024599, PGSC0003DMG400000840, PGSC0003DMG400030480, PGSC0003DMG402001384, PGSC0003DMG400020368, PGSC0003DMG402018164, PGSC0003DMG400004643, PGSC0003DMG400021581, PGSC0003DMG400009501, PGSC0003DMG400008645, PGSC0003DMG400028012, PGSC0003DMG400016465, PGSC0003DMG400027526, PGSC0003DMG400025047, PGSC0003DMG400004984, PGSC0003DMG400029741, PGSC0003DMG400003294, PGSC0003DMG400023330, PGSC0003DMG400037362, PGSC0003DMG400008083, PGSC0003DMG400013436, PGSC0003DMG401019261,
PGSC0003DMG401029257, PGSC0003DMG400013206, PGSC0003DMG400005971, PGSC0003DMG400023766, PGSC0003DMG400015479, PGSC0003DMG400035391, PGSC0003DMG400001348, PGSC0003DMG400009746, PGSC0003DMG400012829, PGSC0003DMG400038249, PGSC0003DMG400019280, PGSC0003DMG400004704, PGSC0003DMG400016101, PGSC0003DMG400008256, PGSC0003DMG402010423, PGSC0003DMG400002729, PGSC0003DMG400026759, PGSC0003DMG400016423, orf103, PGSC0003DMG400025069, PGSC0003DMG400002786, PGSC0003DMG400026543, PGSC0003DMG401026018, PGSC0003DMG400015215, PGSC0003DMG400002490,
PGSC0003DMG400045409, PGSC0003DMG400033064, PGSC0003DMG400042091, PGSC0003DMG400013411, PGSC0003DMG400018640, PGSC0003DMG400024353, PGSC0003DMG400019123, PGSC0003DMG400017928, PGSC0003DMG401022150, PGSC0003DMG400024629, PGSC0003DMG401000859, PGSC0003DMG402022984, PGSC0003DMG400040934, PGSC0003DMG400030722, PGSC0003DMG400029411, PGSC0003DMG400002802, PGSC0003DMG400025848, PGSC0003DMG400009111, PGSC0003DMG400022540, PGSC0003DMG400005716, PGSC0003DMG401002797, PGSC0003DMG400014503, PGSC0003DMG400013440, PGSC0003DMG400009068, PGSC0003DMG400025766,
PGSC0003DMG400011047, PGSC0003DMG400008441, PGSC0003DMG400046976, PGSC0003DMG400046169, PGSC0003DMG403011204, PGSC0003DMG400007856, PGSC0003DMG400013187, PGSC0003DMG402007970, PGSC0003DMG400029275, PGSC0003DMG400024838, PGSC0003DMG400029515, PGSC0003DMG400020657, PGSC0003DMG400022431, PGSC0003DMG400046434, PGSC0003DMG400001042, PGSC0003DMG400010826, PGSC0003DMG400009218, PGSC0003DMG400001035, PGSC0003DMG400030421, PGSC0003DMG400015535, PGSC0003DMG400037923, PGSC0003DMG400030465, PGSC0003DMG400005838, PGSC0003DMG401017555, PGSC0003DMG400025811,
PGSC0003DMG401017657, PGSC0003DMG400003931, PGSC0003DMG400041336, PGSC0003DMG400028648, PGSC0003DMG400032097, PGSC0003DMG400022845, PGSC0003DMG400046108, PGSC0003DMG400012557, PGSC0003DMG402022253, PGSC0003DMG400022380, PGSC0003DMG400017478, PGSC0003DMG400005646, PGSC0003DMG401029354, PGSC0003DMG402002121, PGSC0003DMG400012480, PGSC0003DMG400008253, PGSC0003DMG400019373, PGSC0003DMG400024152, PGSC0003DMG400035240, PGSC0003DMG400032556, PGSC0003DMG400005620, PGSC0003DMG400017913, PGSC0003DMG402026923, PGSC0003DMG400023819, PGSC0003DMG400015114,
PGSC0003DMG400005213, PGSC0003DMG400031814, PGSC0003DMG400013008, PGSC0003DMG400027512, PGSC0003DMG400017792, PGSC0003DMG401009709, PGSC0003DMG400007442, PGSC0003DMG400016417, PGSC0003DMG400046413, PGSC0003DMG400014100, PGSC0003DMG400014388, PGSC0003DMG400030524, PGSC0003DMG400030733, PGSC0003DMG400021956, PGSC0003DMG400026346, PGSC0003DMG400001322, PGSC0003DMG400046756, PGSC0003DMG400021178, PGSC0003DMG400008289, PGSC0003DMG400008488, PGSC0003DMG400014269, PGSC0003DMG400020993, PGSC0003DMG400009196, PGSC0003DMG400002924, PGSC0003DMG400019303,
PGSC0003DMG400018564, PGSC0003DMG400010690, PGSC0003DMG400029137, PGSC0003DMG401027184, PGSC0003DMG400022301, PGSC0003DMG400007362, PGSC0003DMG400005211, PGSC0003DMG400045947, PGSC0003DMG400002124, PGSC0003DMG401006689, PGSC0003DMG401029595, PGSC0003DMG403019442, PGSC0003DMG400022213, PGSC0003DMG400009909, PGSC0003DMG400005846, PGSC0003DMG400002809, PGSC0003DMG400031460, PGSC0003DMG400026170, PGSC0003DMG400005698, PGSC0003DMG400019651, PGSC0003DMG400016201, PGSC0003DMG400008761, PGSC0003DMG400023033, PGSC0003DMG400006959, PGSC0003DMG400000395,
PGSC0003DMG400019386, PGSC0003DMG400022883, PGSC0003DMG400010892, PGSC0003DMG400007372, PGSC0003DMG400028997, PGSC0003DMG400035826, PGSC0003DMG401027032, PGSC0003DMG400000196, PGSC0003DMG400011267, PGSC0003DMG400030359, PGSC0003DMG400005490, PGSC0003DMG401021901, PGSC0003DMG400000214, RBCS, PGSC0003DMG400016155, PGSC0003DMG400027316, PGSC0003DMG400009366, PGSC0003DMG400021768, PGSC0003DMG400018971, PGSC0003DMG400033046, PGSC0003DMG400007975, PGSC0003DMG400025981, PGSC0003DMG400001152, PGSC0003DMG400026516, PGSC0003DMG400009964,
PGSC0003DMG400002534, PGSC0003DMG400013391, PGSC0003DMG400043768, PGSC0003DMG400026335, PGSC0003DMG400002716, PGSC0003DMG400028695, PGSC0003DMG400011658, PGSC0003DMG400003160, PGSC0003DMG400013055, PGSC0003DMG402009270, PGSC0003DMG400026214, PGSC0003DMG400019297, PGSC0003DMG400039893, PGSC0003DMG402008288, PGSC0003DMG400013040, PGSC0003DMG400022192, PGSC0003DMG400023842, PGSC0003DMG400004673, PGSC0003DMG400009618, PGSC0003DMG400011545, PGSC0003DMG400016383, PGSC0003DMG400003764, PGSC0003DMG400042313, PGSC0003DMG402018519, PGSC0003DMG400042194,
PGSC0003DMG402014186, PGSC0003DMG400013523, PGSC0003DMG400027426, PGSC0003DMG400000599, PGSC0003DMG400007434, PGSC0003DMG400004961, PGSC0003DMG400029333, PGSC0003DMG400040535, PGSC0003DMG400029938, PGSC0003DMG400011304, PGSC0003DMG401007298, PGSC0003DMG400029960, PGSC0003DMG400022653, PGSC0003DMG400019406, PGSC0003DMG401018005, PGSC0003DMG400000939, PGSC0003DMG401000306, PGSC0003DMG400015729, PGSC0003DMG400029745, PGSC0003DMG400030665, PGSC0003DMG400007558, PGSC0003DMG402023121, PGSC0003DMG400027516, PGSC0003DMG400019671, PGSC0003DMG400016520,
PGSC0003DMG400035320, PGSC0003DMG400012984, PGSC0003DMG401019374, PGSC0003DMG400014421, PGSC0003DMG400031060, PGSC0003DMG400010379, PGSC0003DMG400001508, PGSC0003DMG400039299, PGSC0003DMG400003727, PGSC0003DMG400011337, PGSC0003DMG400029701, PGSC0003DMG400023920, PGSC0003DMG400014042, PGSC0003DMG400005987, PGSC0003DMG400019535, PGSC0003DMG401008641, PGSC0003DMG400027902, PGSC0003DMG400020508, PGSC0003DMG400006034, PGSC0003DMG400009276, PGSC0003DMG400041652, PGSC0003DMG400021216, NAD(P)H:QR, PGSC0003DMG400047186, PGSC0003DMG400002234,
PGSC0003DMG400015665, PGSC0003DMG400015791, PGSC0003DMG400010997, PGSC0003DMG400008563, PGSC0003DMG400016131, PGSC0003DMG400014303, PGSC0003DMG401007274, PGSC0003DMG400027422, PGSC0003DMG400005039, PGSC0003DMG402022117, PGSC0003DMG400039861, PGSC0003DMG400028194, PGSC0003DMG400008348, PGSC0003DMG400001123, PGSC0003DMG400000184, PGSC0003DMG400000352, PGSC0003DMG400021362, PGSC0003DMG401026939, PGSC0003DMG400002984, PGSC0003DMG400033041, PGSC0003DMG400044316, PGSC0003DMG400008913, PGSC0003DMG400003143, PGSC0003DMG401023672, PGSC0003DMG400019289,
PGSC0003DMG400038195, PGSC0003DMG400024543, PGSC0003DMG400015186, PGSC0003DMG400004557, PGSC0003DMG400031345, PGSC0003DMG400000663, PGSC0003DMG400009152, PGSC0003DMG400024645, PGSC0003DMG400004710, PGSC0003DMG400009707, PGSC0003DMG400002493, PGSC0003DMG402030517, PGSC0003DMG400022562, PGSC0003DMG400014233, PGSC0003DMG400001447, PGSC0003DMG400022992, PGSC0003DMG400024950, PGSC0003DMG402020090, PGSC0003DMG400001998, PGSC0003DMG400000290, PGSC0003DMG400044308, PGSC0003DMG400022473, PGSC0003DMG400027944, PGSC0003DMG400001620, PGSC0003DMG402010073,
PGSC0003DMG400014809, PGSC0003DMG400027673, PGSC0003DMG400046928, PGSC0003DMG401030137, PGSC0003DMG400008203, PGSC0003DMG400024538, PGSC0003DMG400023884, PGSC0003DMG400007552, PGSC0003DMG400025255, PGSC0003DMG400007998, PGSC0003DMG400003944, PGSC0003DMG400029343, PGSC0003DMG400016579, PGSC0003DMG400009779, PGSC0003DMG400012218, PGSC0003DMG400019378, PGSC0003DMG400039210, PGSC0003DMG400005093, PGSC0003DMG400023070, PGSC0003DMG401024850, PGSC0003DMG401011679, PGSC0003DMG400029615, PGSC0003DMG400000521, PGSC0003DMG400023742, PGSC0003DMG400040194,
PGSC0003DMG400037424, PGSC0003DMG400004750, PGSC0003DMG400022210, PGSC0003DMG400014120, PGSC0003DMG400007711, PGSC0003DMG400009430, PGSC0003DMG400016341, PGSC0003DMG400028273, PGSC0003DMG400040414, PGSC0003DMG400005255, PGSC0003DMG400001153, PGSC0003DMG400014545, PGSC0003DMG400001084, PGSC0003DMG400014125, PGSC0003DMG400023244, PGSC0003DMG402002106, PGSC0003DMG400027498, PGSC0003DMG400027903, PGSC0003DMG401008136, PGSC0003DMG400022024, PGSC0003DMG400042954, PGSC0003DMG400039256, PGSC0003DMG401029843, PGSC0003DMG400009936, PGSC0003DMG400006662,
PGSC0003DMG400004419, PGSC0003DMG400014142, PGSC0003DMG400007990, PGSC0003DMG400025504, PGSC0003DMG401026306, PGSC0003DMG400030992, PGSC0003DMG400017635, PGSC0003DMG400005819, PGSC0003DMG401003606, PGSC0003DMG400029260, PGSC0003DMG400023673, PGSC0003DMG400024141, PGSC0003DMG400023424, PGSC0003DMG400009362, PGSC0003DMG400001549

Regulon: PGSC0003DMG400028700 targets
